Organism: Desulfobotulus alkaliphilus. Proteins placed by automatic annotation (unreviewed entries).

Sub-pathway: L-homocysteine from S-adenosyl-L-homocysteine
Step 1 of 1: adenosylhomocysteinase (EC 3.13.2.1). Genes: ahcY (LZ24_01602, A0A562RVK4)
  S-adenosyl-L-homocysteine + H2O = L-homocysteine + adenosine [RHEA:21708]

Pathway: L-homocysteine biosynthesis (amino-acid biosynthesis) in Desulfobotulus alkaliphilus.
